# Flavone and flavonol biosynthesis - Nymphaea colorata (blue-petal water lily)
KEGG pathway ncol00944
Organism: Nymphaea colorata (blue-petal water lily) (Eukaryotes > Plants > Basal angiosperms > Water-lily family)
The steps and any description are KEGG's general ones. This genome's genes are matched to them by orthology.
Class: Metabolism > Biosynthesis of other secondary metabolites

Reactions:
  Apigenin => Luteolin. Apigenin + [Reduced NADPH---hemoprotein reductase] + Oxygen <=> Luteolin + [Oxidized NADPH---hemoprotein reductase] + H2O (R06537, EC 1.14.14.81, 1.14.14.82). Catalysed by flavonoid 3'-monooxygenase: 116256966, 116257503, 116257504, 116257698, 116257842; flavonoid 3',5'-hydroxylase: 116260989, 116264364, 116264369.
  Kaempferol => Quercetin. Kaempferol + [Reduced NADPH---hemoprotein reductase] + Oxygen <=> Quercetin + [Oxidized NADPH---hemoprotein reductase] + H2O (R06538, EC 1.14.14.81, 1.14.14.82). Catalysed by flavonoid 3'-monooxygenase: 116256966, 116257503, 116257504, 116257698, 116257842; flavonoid 3',5'-hydroxylase: 116260989, 116264364, 116264369.
  Quercetin => Isoquercitrin. UDP-glucose + Quercetin <=> UDP + Isoquercitrin (R02158, EC 2.4.1.91). Catalysed by flavonol 3-O-glucosyltransferase: 116249850, 116253945, 116254175.
  Isoquercitrin => Rutin. Isoquercitrin + UDP-L-rhamnose <=> Rutin + UDP (R04900, EC 2.4.1.159). Catalysed by flavonol-3-O-glucoside L-rhamnosyltransferase: 116251085, 116254083, 116254426, 116254701, 116254853, 116247234, 116247254, 116247419, 116247422, 116247423, 116247424, 116247425, 116248567, 116249567.
  Quercetin => Myricetin. Quercetin + [Reduced NADPH---hemoprotein reductase] + Oxygen <=> Myricetin + [Oxidized NADPH---hemoprotein reductase] + H2O (R10258, EC 1.14.14.81). Catalysed by flavonoid 3',5'-hydroxylase: 116260989, 116264364, 116264369.
  Kaempferol => Kaempferol 3-O-glucoside. Kaempferol + UDP-glucose <=> Kaempferol 3-O-glucoside + UDP (R06611, EC 2.4.1.91). Catalysed by flavonol 3-O-glucosyltransferase: 116249850, 116253945, 116254175.
  Kaempferol 3-O-glucoside => Kaempferol-3-O-rutinoside. Kaempferol 3-O-glucoside + UDP-L-rhamnose <=> Kaempferol-3-O-rutinoside + UDP (R12046, EC 2.4.1.159). Catalysed by flavonol-3-O-glucoside L-rhamnosyltransferase: 116251085, 116254083, 116254426, 116254701, 116254853, 116247234, 116247254, 116247419, 116247422, 116247423, 116247424, 116247425, 116248567, 116249567.
